p53 signaling pathway - Alligator sinensis (Chinese alligator)
KEGG pathway asn04115
Organism: Alligator sinensis (Chinese alligator) (Eukaryotes > Animals > Reptiles > Crocodylia)
Genes are placed on KEGG's reference pathway by orthology. The organism may not use every step.
Class: Cellular Processes > Cell growth and death

## Interactions and regulation (reference wiring, genes placed by orthology)
Key: -> activation, -| inhibition, => induced expression, =| repressed expression, --- binding, -+- dissociation, ..> indirect effect, -/- lost interaction, ... state change.
102387373 [ATM] -> CHEK2; TP53 (phosphorylation)
CHEK2 -> TP53 (phosphorylation)
TP53 -> MDM2
TP53 => CDKN1B/CDKN1A; SFN; GADD45G/GADD45A/GADD45B; GTSE1; FAS; PIDD1; TNFRSF10B/102368783 [TNFRSF10A_B]; BAX; PMAIP1; TP53I3/EI24; 102388450 [SHISA5]; PERP/106722558 [PERP]; ZMAT3; SIAH1; IGFBP3; 102369661 [SERPINE1]; ADGRB1; CD82; THBS1; SERPINB5; DDB2; RRM2/RRM2B; SESN1 group (SESN1, SESN3, SESN2, 102380167 [SESN1_3]); PTEN; TSC2; STEAP3; MDM2; COP1; RCHY1; CCNG1/CCNG2; PPM1D; TP73; SIVA1; AIFM2
SFN -| the complex of CDK1 + CCNB1/CCNB2
CDKN1B/CDKN1A -| the complex of CDK4/CDK6 + CCND1/CCND3; the complex of CDK2 + CCNE2/CCNE1
GADD45G/GADD45A/GADD45B -| the complex of CDK1 + CCNB1/CCNB2
TNFRSF10B/102368783 [TNFRSF10A_B] ..> 102384848 [CASP8]/102385102 [CASP8]
102384848 [CASP8]/102385102 [CASP8] -> CASP3
SIVA1 -| BCL2L1; BCL2
BCL2 -| BAX
BCL2L1 -| BAX
SIAH1 ..> 102379965 [CYC]/102383053 [CYC]
102379965 [CYC]/102383053 [CYC] -> CASP9
CASP9 -> CASP3
IGFBP3 -| IGF1
ATR -> CHEK1; TP53 (phosphorylation)
CHEK1 -> TP53 (phosphorylation)
102375926 [BID] ..> 102379965 [CYC]/102383053 [CYC]
APAF1 -> CASP9
MDM4 -> MDM2
MDM4 -| TP53
PPP1R13L -| TP53

## Genes
PTEN (106721809): phosphatidylinositol 3,4,5-trisphosphate 3-phosphatase and dual-specificity protein phosphatase PTEN [K01110; EC 3.1.3.16, 3.1.3.48, 3.1.3.67]
APAF1 (102371819): apoptotic protease-activating factor 1 isoform X1 [K02084]
CDK1 (102385352): LOW QUALITY PROTEIN: cyclin-dependent kinase 1 [K02087; EC 2.7.11.22, 2.7.11.23]
CDK4 (102387479): cyclin-dependent kinase 4 [K02089; EC 2.7.11.22]
CDK6 (102387975): cyclin-dependent kinase 6 isoform X2 [K02091; EC 2.7.11.22]
BAX (102384471): apoptosis regulator BAX isoform X1 [K02159]
BCL2 (102370035): apoptosis regulator Bcl-2 isoform X1 [K02161]
CASP3 (102383553): caspase-3 [K02187; EC 3.4.22.56]
CDK2 (102376317): cyclin-dependent kinase 2 [K02206; EC 2.7.11.22]
CHEK1 (102385348): serine/threonine-protein kinase Chk1 [K02216; EC 2.7.11.1]
102369661: plasminogen activator inhibitor 1 [K03982]
FAS (102375471): tumor necrosis factor receptor superfamily member 6 [K04390]
102384848: caspase-8-like [K04398; EC 3.4.22.61]
102385102: caspase-8-like [K04398; EC 3.4.22.61]
CASP9 (102384999): caspase-9 [K04399; EC 3.4.22.62]
GADD45G (102372381): growth arrest and DNA damage-inducible protein GADD45 gamma [K04402]
GADD45A (102374172): growth arrest and DNA damage-inducible protein GADD45 alpha [K04402]
GADD45B (102374205): growth arrest and DNA damage-inducible protein GADD45 beta [K04402]
TP53 (102376594): cellular tumor antigen p53 isoform X2 [K04451]
CCND1 (102378816): G1/S-specific cyclin-D1 [K04503]
SIAH1 (102370192): E3 ubiquitin-protein ligase SIAH1 isoform X1 [K04506; EC 2.3.2.27]
BCL2L1 (102370658): bcl-2-like protein 1 [K04570]
ADGRB1 (102385206): LOW QUALITY PROTEIN: adhesion G protein-coupled receptor B1 [K04596]
102368783: tumor necrosis factor receptor superfamily member 10A/B [K04722]
TNFRSF10B (102378076): tumor necrosis factor receptor superfamily member 10A/B [K04722]
102375926: BH3-interacting domain death agonist [K04726]
102387373: serine-protein kinase ATM isoform X1 [K04728; EC 2.7.11.1]
IGF1 (102372626): insulin-like growth factor I [K05459]
CCNB1 (102381467): G2/mitotic-specific cyclin-B1 isoform X2 [K05868]
CD82 (102378380): CD82 antigen [K06509]
CDKN1B (102368723): cyclin-dependent kinase inhibitor 1B [K06625]
CDKN1A (102379358): cyclin-dependent kinase inhibitor 1 [K06625]
CCNE2 (102368597): G1/S-specific cyclin-E2 isoform X1 [K06626]
CCNE1 (102382034): LOW QUALITY PROTEIN: G1/S-specific cyclin-E1 [K06626]
ATR (102377502): serine/threonine-protein kinase ATR isoform X1 [K06640; EC 2.7.11.1]
CHEK2 (102386466): serine/threonine-protein kinase Chk2 [K06641; EC 2.7.11.1]
MDM2 (102385768): E3 ubiquitin-protein ligase Mdm2 isoform X1 [K06643; EC 2.3.2.27]
SFN (102372214): 14-3-3 protein sigma [K06644]
TSC2 (102387523): tuberin isoform X1 [K07207]
102379965: cytochrome c, somatic-like [K08738]
102383053: cytochrome c [K08738]
MDM4 (102386667): protein Mdm4 isoform X1 [K10127]
GTSE1 (102371782): G-2 and S-phase expressed protein 1 [K10129]
PIDD1 (102383631): leucine-rich repeats and death domain-containing protein [K10130]
PMAIP1 (112549505): phorbol-12-myristate-13-acetate-induced protein 1 [K10131]
TP53I3 (102387100): NADPH:quinone reductase [K10133; EC 1.6.5.5]
EI24 (102383694): etoposide-induced 2.4 mRNA [K10134]
102388450: protein shisa-5-like [K10135]
PERP (102375774): p53 apoptosis effector related to PMP-22 [K10136]
106722558: p53 apoptosis effector related to PMP-22-like [K10136]
ZMAT3 (102388160): zinc finger, matrin type 3 [K10137]
IGFBP3 (102372891): insulin-like growth factor-binding protein 3 [K10138]
SERPINB5 (102369781): serpin B5 [K10139]
DDB2 (102374438): DNA damage-binding protein 2 isoform X1 [K10140]
SESN1 (102371151): sestrin 1/3 [K10141]
102380167: sestrin 1/3 [K10141]
SESN3 (102381119): sestrin 1/3 [K10141]
STEAP3 (102368009): metalloreductase STEAP3 isoform X1 [K10142; EC 1.16.1.-]
COP1 (102383015): E3 ubiquitin-protein ligase COP1 [K10143; EC 2.3.2.27]
RCHY1 (102379175): RING finger and CHY zinc finger domain-containing protein 1 [K10144; EC 2.3.2.27]
CCNG1 (102386630): cyclin G1 [K10145]
CCNG2 (102368440): cyclin G2 [K10146]
PPM1D (102368484): protein phosphatase 1D isoform X1 [K10147; EC 3.1.3.16]
TP73 (102384735): tumor protein p73 isoform X1 [K10148]
CCND3 (102386423): G1/S-specific cyclin-D3 isoform X1 [K10152]
RRM2 (102370540): ribonucleoside-diphosphate reductase subunit M2 [K10808; EC 1.17.4.1]
RRM2B (102379850): ribonucleoside-diphosphate reductase subunit M2 B isoform X1 [K10808; EC 1.17.4.1]
THBS1 (102374383): thrombospondin-1 isoform X2 [K16857]
GORAB (102377312): LOW QUALITY PROTEIN: RAB6-interacting golgin [K19748]
SESN2 (102368018): sestrin-2 isoform X5 [K20394]
CCNB2 (102376865): G2/mitotic-specific cyclin-B2 [K21770]
SIVA1 (106722985): apoptosis regulatory protein Siva [K22744]
AIFM2 (102372808): apoptosis-inducing factor 2 [K22745]
PPP1R13L (102368641): RelA-associated inhibitor [K27356]
